Biosynthesis of various plant secondary metabolites - Pseudomonas coronafaciens pv. oryzae
KEGG pathway pcof00999
Organism: Pseudomonas coronafaciens pv. oryzae (Prokaryotes > Bacteria > other Gammaproteobacteria > Pseudomonas)
Derived from the reference map by orthology, which does not show that the pathway is active here.
Class: Metabolism > Biosynthesis of other secondary metabolites

[Reactions]
- L-Methionine => S-Adenosyl-L-methionine. Orthophosphate + Diphosphate + S-Adenosyl-L-methionine <=> ATP + L-Methionine + H2O (R00177, EC 2.5.1.6). Catalysed by S-adenosylmethionine synthetase: POR16_23590.
- cis-beta-D-Glucosyl-2-hydroxycinnamate => cis-2-Hydroxycinnamate. cis-beta-D-Glucosyl-2-hydroxycinnamate + H2O <=> cis-2-Hydroxycinnamate + D-Glucose (R04998, EC 3.2.1.21). Catalysed by beta-glucosidase: bglX (POR16_05370), POR16_13610, POR16_14100, POR16_15815.
- 3-Dehydroshikimate => 3,5-Dehydroshikimate. 3-Dehydroshikimate + NADP+ <=> 3,5-Dehydroshikimate + NADPH + H+ (R12885, EC 1.1.1.25). Catalysed by shikimate dehydrogenase: aroE (POR16_25530).
